One subsystem of AGORA2 Kytococcus sedentarius 262 KSED, a genome-scale metabolic model of Kytococcus sedentarius 262 KSED, version 2.01: 10 reactions and 8 genes.
Reactions are grouped by the subsystem they have in other AGORA2 strains.

- apoprotein + CoA -> acyl carrier protein + H+ + adenosine 3,5-bismonophosphate(4-) in the cytoplasm. acyl-carrier protein synthase (EC 2.7.8.7), encoded by Kytococcus_sedentarius_262_KSED__.RAST.CDS.414.
- 3-methyl-2-oxobutanoate + H2O + 5,10-Methylenetetrahydrofolate -> 2-Dehydropantoate + 5,6,7,8-Tetrahydrofolate in the cytoplasm. 3-methyl-2-oxobutanoate hydroxymethyltransferase (EC 2.1.2.11), encoded by Kytococcus_sedentarius_262_KSED__.RAST.CDS.501.
- 2-Dehydropantoate + H+ + NADPH <-> NADP+ + (R)-Pantoate in the cytoplasm. 2 dehydropantoate 2 reductase (EC 1.1.1.169), encoded by Kytococcus_sedentarius_262_KSED__.RAST.CDS.1705.
- beta-alanine + ATP + (R)-Pantoate -> AMP + H+ + (R)-Pantothenate + Diphosphate in the cytoplasm. pantothenate synthase (EC 6.3.2.1), encoded by Kytococcus_sedentarius_262_KSED__.RAST.CDS.833.
- ATP + (R)-Pantothenate -> D-4-Phosphopantothenate + ADP + H+ in the cytoplasm. Pantothenate Kinase (EC 2.7.1.33), encoded by Kytococcus_sedentarius_262_KSED__.RAST.CDS.1492.
- D-4-Phosphopantothenate + ATP + L-cysteine -> N-((R)-4-Phosphopantothenoyl)-L-cysteine + AMP + H+ + Diphosphate in the cytoplasm. Phosphopantothenate-Cysteine Ligase (EC 6.3.2.-, 6.3.2.5), encoded by Kytococcus_sedentarius_262_KSED__.RAST.CDS.593.
- N-((R)-4-Phosphopantothenoyl)-L-cysteine + H+ -> CO2 + Pantetheine 4-phosphate in the cytoplasm. Phosphopantothenoylcysteine Decarboxylase (EC 4.1.1.36), encoded by Kytococcus_sedentarius_262_KSED__.RAST.CDS.593 and Kytococcus_sedentarius_262_KSED__.RAST.CDS.593.
- ATP + H+ + Pantetheine 4-phosphate -> Dephospho-CoA + Diphosphate in the cytoplasm. Phosphopantetheine Adenylyltransferase (Ec 2.7.7.3), encoded by Kytococcus_sedentarius_262_KSED__.RAST.CDS.1120.
- ATP + Dephospho-CoA -> ADP + CoA + H+ in the cytoplasm. Dephospho Coenzyme A Kinase (EC 2.7.1.24), encoded by Kytococcus_sedentarius_262_KSED__.RAST.CDS.531.
- D-4-Phosphopantothenate + CTP + L-cysteine -> N-((R)-4-Phosphopantothenoyl)-L-cysteine + CMP + H+ + Diphosphate in the cytoplasm. (R)-4-Phosphopantothenate:L-Cysteine Ligase Ec:6.3.2.5, encoded by Kytococcus_sedentarius_262_KSED__.RAST.CDS.593.

Genes: Kytococcus_sedentarius_262_KSED__.RAST.CDS.414, Kytococcus_sedentarius_262_KSED__.RAST.CDS.531, Kytococcus_sedentarius_262_KSED__.RAST.CDS.1705, Kytococcus_sedentarius_262_KSED__.RAST.CDS.501, Kytococcus_sedentarius_262_KSED__.RAST.CDS.833, Kytococcus_sedentarius_262_KSED__.RAST.CDS.1492, Kytococcus_sedentarius_262_KSED__.RAST.CDS.593, Kytococcus_sedentarius_262_KSED__.RAST.CDS.1120

Subsystem: CoA synthesis